Pathway: Glycerolipid metabolism - Actinobaculum sp. 313
KEGG pathway actt00561
Organism: Actinobaculum sp. 313 (Prokaryotes > Bacteria > Actinomycetota > Actinobaculum)
Genes are placed on KEGG's reference pathway by orthology. The organism may not use every step.
Class: Metabolism > Lipid metabolism

Reactions:
  1-Acyl-sn-glycerol 3-phosphate => Phosphatidate. Phosphatidate + CoA <=> 1-Acyl-sn-glycerol 3-phosphate + Acyl-CoA (R02241, EC 2.3.1.51). Catalysed by 1-acyl-sn-glycerol-3-phosphate acyltransferase: DDD63_01565.
  sn-Glycerol 3-phosphate => Glycerol. sn-Glycerol 3-phosphate + H2O <=> Glycerol + Orthophosphate (R00841, EC 3.1.3.21). Catalysed by glycerol-1-phosphatase: DDD63_06470.
  Glycerol => sn-Glycerol 3-phosphate. ATP + Glycerol <=> ADP + sn-Glycerol 3-phosphate (R00847, EC 2.7.1.30). Catalysed by glycerol kinase: glpK (DDD63_09740), DDD63_09990.
  1,2-Diacyl-sn-glycerol => Phosphatidate. ATP + 1,2-Diacyl-sn-glycerol <=> ADP + Phosphatidate (R02240, EC 2.7.1.107). Catalysed by diacylglycerol kinase (ATP): DDD63_06135, DDD63_00925.
  1,2-Diacyl-sn-glycerol => 3-D-Glucosyl-1,2-diacylglycerol. UDP-glucose + 1,2-Diacyl-sn-glycerol <=> UDP + 3-D-Glucosyl-1,2-diacylglycerol (R02689, EC 2.4.1.336). Catalysed by 1,2-diacylglycerol 3-beta-glucosyltransferase: DDD63_04600.
  Glycerone => Glycerone phosphate. Phosphoenolpyruvate + Glycerone <=> Pyruvate + Glycerone phosphate (R01012, EC 2.7.1.121). Catalysed by phosphoenolpyruvate---glycerone phosphotransferase subunit DhaK: DDD63_08175, DDD63_10060; phosphoenolpyruvate---glycerone phosphotransferase subunit DhaL: dhaL (DDD63_08170), DDD63_10055; phosphoenolpyruvate---glycerone phosphotransferase subunit DhaM: DDD63_08165.
  D-Glycerate => 2-Phospho-D-glycerate. D-Glycerate + ATP <=> 2-Phospho-D-glycerate + ADP (R08572, EC 2.7.1.165). Catalysed by glycerate 2-kinase: DDD63_00670.
